A KEGG organism pathway
Organism: Janibacter limosus (Prokaryotes > Bacteria > Actinomycetota > Janibacter)
Genes are placed on KEGG's reference pathway by orthology. The organism may not use every step.
Only part of this genome's gene assignments is listed here.

[Reactions]
  Formaldehyde => Formate. Formaldehyde + NAD+ + H2O <=> Formate + NADH + H+ (R00604, EC 1.2.1.46). Catalysed by glutathione-independent formaldehyde dehydrogenase: EXU32_15935.
  Chloroacetaldehyde => Chloroacetic acid. Chloroacetaldehyde + NAD+ + H2O <=> Chloroacetic acid + NADH + H+ (R05286, EC 1.2.1.3). Catalysed by aldehyde dehydrogenase (NAD+): EXU32_13280.
  trans-3-Chloroallyl aldehyde => trans-3-Chloroacrylic acid. trans-3-Chloroallyl aldehyde + H2O <=> trans-3-Chloroacrylic acid + 2 H+ (R05237, EC 1.2.1.3). Catalysed by aldehyde dehydrogenase (NAD+): EXU32_13280.
  cis-3-Chloroallyl aldehyde => cis-3-Chloroacrylic acid. cis-3-Chloroallyl aldehyde + H2O <=> cis-3-Chloroacrylic acid + 2 H+ (R05238, EC 1.2.1.3). Catalysed by aldehyde dehydrogenase (NAD+): EXU32_13280.

The pathway described above: Chloroalkane and chloroalkene degradation - Janibacter limosus
KEGG pathway jli00625
Class: Metabolism > Xenobiotics biodegradation and metabolism
